A KEGG organism pathway
Organism: Corynebacterium geronticis (Prokaryotes > Bacteria > Actinomycetota > Corynebacterium)
Derived from the reference map by orthology, which does not show that the pathway is active here.

Reaction sequence 1:
1) Acetyl-CoA + Oxaloacetate <=> Citrate. Citrate + CoA <=> Acetyl-CoA + H2O + Oxaloacetate (R00351, EC 2.3.3.1). Catalysed by citrate synthase: gltA1 (CGERO_03270).
2) Citrate <=> Isocitrate. Citrate <=> cis-Aconitate + H2O (R01325, EC 4.2.1.3). Catalysed by aconitate hydratase: acn (CGERO_05735). Then: Isocitrate <=> cis-Aconitate + H2O (R01900, EC 4.2.1.3). Catalysed by aconitate hydratase: acn. Alternatively: Citrate <=> Isocitrate (R01324, EC 4.2.1.3). Catalysed by aconitate hydratase: acn.
3) Isocitrate => 2-Oxoglutarate. Isocitrate + NADP+ <=> Oxalosuccinate + NADPH + H+ (R01899, EC 1.1.1.42). Catalysed by isocitrate dehydrogenase: icd (CGERO_02425). Then: Oxalosuccinate <=> 2-Oxoglutarate + CO2 (R00268, EC 1.1.1.42). Catalysed by isocitrate dehydrogenase: icd. Alternatively: Isocitrate + NADP+ <=> 2-Oxoglutarate + CO2 + NADPH + H+ (R00267, EC 1.1.1.42). Catalysed by isocitrate dehydrogenase: icd.
4) 2-Oxoglutarate + Enzyme N6-(lipoyl)lysine => [Dihydrolipoyllysine-residue succinyltransferase] S-succinyldihydrolipoyllysine. 2-Oxoglutarate + Thiamin diphosphate <=> 3-Carboxy-1-hydroxypropyl-ThPP + CO2 (R00621, EC 1.2.4.2). Catalysed by multifunctional 2-oxoglutarate metabolism enzyme: odhA (CGERO_04305). Then: 3-Carboxy-1-hydroxypropyl-ThPP + Enzyme N6-(lipoyl)lysine <=> [Dihydrolipoyllysine-residue succinyltransferase] S-succinyldihydrolipoyllysine + Thiamin diphosphate (R03316, EC 1.2.4.2). Catalysed by multifunctional 2-oxoglutarate metabolism enzyme: odhA. Alternatively: 2-Oxoglutarate + Enzyme N6-(lipoyl)lysine <=> [Dihydrolipoyllysine-residue succinyltransferase] S-succinyldihydrolipoyllysine + CO2 (R01700, EC 1.2.4.2). Catalysed by multifunctional 2-oxoglutarate metabolism enzyme: odhA.
5) [Dihydrolipoyllysine-residue succinyltransferase] S-succinyldihydrolipoyllysine <=> Succinyl-CoA + Enzyme N6-(dihydrolipoyl)lysine. Succinyl-CoA + Enzyme N6-(dihydrolipoyl)lysine <=> CoA + [Dihydrolipoyllysine-residue succinyltransferase] S-succinyldihydrolipoyllysine (R02570, EC 2.3.1.61). Catalysed by multifunctional 2-oxoglutarate metabolism enzyme: odhA.
6) Enzyme N6-(dihydrolipoyl)lysine <=> Enzyme N6-(lipoyl)lysine. Enzyme N6-(dihydrolipoyl)lysine + NAD+ <=> Enzyme N6-(lipoyl)lysine + NADH + H+ (R07618, EC 1.8.1.4). Catalysed by dihydrolipoyl dehydrogenase: lpd (CGERO_09860).
7) Succinyl-CoA <=> Succinate. Succinyl-CoA + Acetate <=> Acetyl-CoA + Succinate (R10343, EC 2.8.3.18). Catalysed by succinyl-CoA:acetate CoA-transferase: cat1 (CGERO_02115).
8) Succinate <=> Fumarate. Quinone + Succinate <=> Hydroquinone + Fumarate (R02164, EC 1.3.5.1). Catalysed by succinate dehydrogenase flavoprotein subunit: frdA (CGERO_09840); succinate dehydrogenase iron-sulfur subunit: frdB (CGERO_09835); succinate dehydrogenase cytochrome b subunit: CGERO_09845.
9) Fumarate <=> (S)-Malate. (S)-Malate <=> Fumarate + H2O (R01082, EC 4.2.1.2). Catalysed by fumarate hydratase, class II: fumC (CGERO_04005).
10) (S)-Malate => Oxaloacetate. (S)-Malate + NAD+ <=> Oxaloacetate + NADH + H+ (R00342, EC 1.1.1.37). Catalysed by malate dehydrogenase: mdh (CGERO_08275). Alternatively: (S)-Malate + Quinone <=> Oxaloacetate + Hydroquinone (R00361, EC 1.1.5.4). Catalysed by malate dehydrogenase (quinone): mqo (CGERO_06825).

Reaction sequence 2:
1) Pyruvate + Thiamin diphosphate => 2-(alpha-Hydroxyethyl)thiamine diphosphate. Pyruvate + Thiamin diphosphate <=> 2-(alpha-Hydroxyethyl)thiamine diphosphate + CO2 (R00014, EC 1.2.4.1). Catalysed by pyruvate dehydrogenase E1 component: aceE (CGERO_07770).
2) 2-(alpha-Hydroxyethyl)thiamine diphosphate + Enzyme N6-(lipoyl)lysine <=> [Dihydrolipoyllysine-residue acetyltransferase] S-acetyldihydrolipoyllysine + Thiamin diphosphate (R03270, EC 1.2.4.1). Catalysed by pyruvate dehydrogenase E1 component: aceE.
3) [Dihydrolipoyllysine-residue acetyltransferase] S-acetyldihydrolipoyllysine <=> Acetyl-CoA + Enzyme N6-(dihydrolipoyl)lysine. Acetyl-CoA + Enzyme N6-(dihydrolipoyl)lysine <=> CoA + [Dihydrolipoyllysine-residue acetyltransferase] S-acetyldihydrolipoyllysine (R02569, EC 2.3.1.12). Catalysed by pyruvate dehydrogenase E2 component (dihydrolipoyllysine-residue acetyltransferase): aceF (CGERO_07540).
- Alternative to steps 1-3: Pyruvate => Acetyl-CoA. Pyruvate + CoA + NAD+ <=> Acetyl-CoA + CO2 + NADH + H+ (R00209, EC 1.2.1.104). Catalysed by pyruvate dehydrogenase E1 component: aceE; dihydrolipoyl dehydrogenase: lpd; pyruvate dehydrogenase E2 component (dihydrolipoyllysine-residue acetyltransferase): aceF.
4) Enzyme N6-(dihydrolipoyl)lysine <=> Enzyme N6-(lipoyl)lysine. Reaction R07618 (lpd), as in step 6 of reaction sequence 1.

Further reactions:
- Oxaloacetate => Phosphoenolpyruvate. GTP + Oxaloacetate <=> GDP + Phosphoenolpyruvate + CO2 (R00431, EC 4.1.1.32). Catalysed by phosphoenolpyruvate carboxykinase (GTP): pckG (CGERO_01030).
- Oxaloacetate => Phosphoenolpyruvate. ITP + Oxaloacetate <=> IDP + Phosphoenolpyruvate + CO2 (R00726, EC 4.1.1.32). Catalysed by phosphoenolpyruvate carboxykinase (GTP): pckG.
- Pyruvate => Oxaloacetate. ATP + Pyruvate + HCO3- <=> ADP + Orthophosphate + Oxaloacetate (R00344, EC 6.4.1.1). Catalysed by pyruvate carboxylase: cfiB (CGERO_02515).

This pathway is Citrate cycle (TCA cycle) - Corynebacterium geronticis.
KEGG pathway cgk00020
Class: Metabolism > Carbohydrate metabolism

The citrate cycle (TCA cycle, Krebs cycle) is an important aerobic pathway for the final steps of the oxidation of carbohydrates and fatty acids. The cycle starts with acetyl-CoA, the activated form of acetate, derived from glycolysis and pyruvate oxidation for carbohydrates and from beta oxidation of fatty acids. The two-carbon acetyl group in acetyl-CoA is transferred to the four-carbon compound of oxaloacetate to form the six-carbon compound of citrate. In a series of reactions two carbons in citrate are oxidized to CO2 and the reaction pathway supplies NADH for use in the oxidative phosphorylation and other metabolic processes. The pathway also supplies important precursor metabolites including 2-oxoglutarate. At the end of the cycle the remaining four-carbon part is transformed back to oxaloacetate. According to the genome sequence data, many organisms seem to lack genes for the full cycle, but contain genes for specific segments.

Modules complete in this genome:
- Citrate cycle, first carbon oxidation, oxaloacetate => 2-oxoglutarate (M00010)
- Citrate cycle, second carbon oxidation, 2-oxoglutarate => oxaloacetate (M00011)
- Gluconeogenesis, oxaloacetate => fructose-6P (M00003)
- Citrate cycle (TCA cycle, Krebs cycle) (M00009)
- Pyruvate oxidation, pyruvate => acetyl-CoA (M00307)
